# Arginine and proline metabolism - Paucibacter sp. KCTC 42545
KEGG pathway pkt00330
Organism: Paucibacter sp. KCTC 42545 (Prokaryotes > Bacteria > Betaproteobacteria > Roseateles)
Projected from a reference pathway through KEGG orthologs, so not all of it need apply to this organism.
Only part of this genome's gene assignments is listed here.
Class: Metabolism > Amino acid metabolism

[Polyamine biosynthesis, arginine => agmatine => putrescine => spermidine (module M00133, complete in this genome)]
1. L-Arginine => Agmatine. L-Arginine <=> Agmatine + CO2 (R00566, EC 4.1.1.19). Catalysed by arginine decarboxylase: AT984_08650, AT984_10965, AT984_10980.
2. Agmatine => Putrescine. Agmatine + H2O <=> Putrescine + Urea (R01157, EC 3.5.3.11). Catalysed by agmatinase: AT984_19405.
3. New starting compound: S-Adenosyl-L-methionine => S-Adenosylmethioninamine. S-Adenosyl-L-methionine + H+ <=> S-Adenosylmethioninamine + CO2 (R00178, EC 4.1.1.50). Catalysed by S-adenosylmethionine decarboxylase: AT984_11855.
4. S-Adenosylmethioninamine + Putrescine => Spermidine. S-Adenosylmethioninamine + Putrescine <=> 5'-Methylthioadenosine + Spermidine (R01920, EC 2.5.1.16). Catalysed by spermidine synthase: AT984_11805.

[Proline biosynthesis, glutamate => proline (module M00015, complete in this genome)]
1. L-Glutamate => L-Glutamyl 5-phosphate. ATP + L-Glutamate <=> ADP + L-Glutamyl 5-phosphate (R00239, EC 2.7.2.11). Catalysed by glutamate 5-kinase: AT984_14520.
2. L-Glutamyl 5-phosphate => L-Glutamate 5-semialdehyde. L-Glutamate 5-semialdehyde + Orthophosphate + NADP+ <=> L-Glutamyl 5-phosphate + NADPH + H+ (R03313, EC 1.2.1.41). Catalysed by glutamate-5-semialdehyde dehydrogenase: AT984_16365.
3. L-Glutamate 5-semialdehyde <=> (S)-1-Pyrroline-5-carboxylate. L-Glutamate 5-semialdehyde <=> (S)-1-Pyrroline-5-carboxylate + H2O (R03314). Non-enzymatic.
4. (S)-1-Pyrroline-5-carboxylate <=> L-Proline. L-Proline + NADP+ <=> (S)-1-Pyrroline-5-carboxylate + NADPH + H+ (R01251, EC 1.5.1.2). Catalysed by pyrroline-5-carboxylate reductase: AT984_19055.

[Further reactions]
* L-Arginine => N2-Succinyl-L-arginine. Succinyl-CoA + L-Arginine <=> CoA + N2-Succinyl-L-arginine (R00832, EC 2.3.1.109). Catalysed by arginine N-succinyltransferase: AT984_11180, AT984_11185.
* N-Acetylputrescine => N4-Acetylaminobutanal. N-Acetylputrescine + H2O + Oxygen <=> N4-Acetylaminobutanal + Ammonia + Hydrogen peroxide (R04025, EC 1.4.3.4). Catalysed by monoamine oxidase: AT984_07970, AT984_17885.
* (S)-1-Pyrroline-5-carboxylate <=> L-Proline. L-Proline + NAD+ <=> (S)-1-Pyrroline-5-carboxylate + NADH + H+ (R01248, EC 1.5.1.2). Catalysed by pyrroline-5-carboxylate reductase: AT984_19055.
* L-Arginine => L-Ornithine. L-Arginine + H2O <=> L-Ornithine + Urea (R00551, EC 3.5.3.1). Catalysed by arginase: AT984_13400.
* 4-Guanidinobutanal => 4-Guanidinobutanoate. 4-Guanidinobutanal + NAD+ + H2O <=> 4-Guanidinobutanoate + NADH + H+ (R03177, EC 1.2.1.54). Catalysed by 4-guanidinobutyraldehyde dehydrogenase / NAD-dependent aldehyde dehydrogenase: AT984_07330.
* 4-Aminobutyraldehyde => 4-Aminobutanoate. 4-Aminobutyraldehyde + NAD+ + H2O <=> 4-Aminobutanoate + NADH + H+ (R02549, EC 1.2.1.-). Catalysed by 4-guanidinobutyraldehyde dehydrogenase / NAD-dependent aldehyde dehydrogenase: AT984_07330.
* Putrescine => N-Acetylputrescine. Acetyl-CoA + Putrescine <=> CoA + N-Acetylputrescine (R01154, EC 2.3.1.57). Catalysed by diamine N-acetyltransferase: AT984_09960.
* Putrescine => 4-Aminobutyraldehyde. Putrescine + Pyruvate <=> 4-Aminobutyraldehyde + L-Alanine (R08714, EC 2.6.1.113). Catalysed by putrescine---pyruvate transaminase: AT984_07360.
* L-Proline => Hydroxyproline. L-Proline + 2-Oxoglutarate + Oxygen <=> Hydroxyproline + Succinate + CO2 (R01252, EC 1.14.11.2). Catalysed by prolyl 4-hydroxylase: AT984_06555, AT984_20395.
* L-1-Pyrroline-3-hydroxy-5-carboxylate => Hydroxyproline. Hydroxyproline + NAD+ <=> L-1-Pyrroline-3-hydroxy-5-carboxylate + NADH + H+ (R03291, EC 1.5.1.2). Catalysed by pyrroline-5-carboxylate reductase: AT984_19055.
* L-1-Pyrroline-3-hydroxy-5-carboxylate => Hydroxyproline. Hydroxyproline + NADP+ <=> L-1-Pyrroline-3-hydroxy-5-carboxylate + NADPH + H+ (R03293, EC 1.5.1.2). Catalysed by pyrroline-5-carboxylate reductase: AT984_19055.
* L-erythro-4-Hydroxyglutamate => (4R)-4-Hydroxy-2-oxoglutarate. D-Aspartate + (4R)-4-Hydroxy-2-oxoglutarate <=> Oxaloacetate + L-erythro-4-Hydroxyglutamate (R05053, EC 2.6.1.21). Catalysed by D-alanine transaminase: AT984_22100.
* 1-Pyrroline-2-carboxylate => L-Proline. L-Proline + NAD+ <=> 1-Pyrroline-2-carboxylate + NADH + H+ (R01246, EC 1.5.1.1). Catalysed by 1-piperideine-2-carboxylate/1-pyrroline-2-carboxylate reductase [NAD(P)H]: AT984_14370.
* 1-Pyrroline-2-carboxylate => L-Proline. L-Proline + NADP+ <=> 1-Pyrroline-2-carboxylate + NADPH + H+ (R01249, EC 1.5.1.1). Catalysed by 1-piperideine-2-carboxylate/1-pyrroline-2-carboxylate reductase [NAD(P)H]: AT984_14370.
* L-Ornithine <=> L-Proline. L-Ornithine <=> L-Proline + Ammonia (R00671, EC 4.3.1.12). Catalysed by ornithine cyclodeaminase: AT984_02610.

[Modules complete in this genome]
* Polyamine biosynthesis, arginine => agmatine => putrescine => spermidine (M00133)
* Proline biosynthesis, glutamate => proline (M00015)
